Fatty acid degradation - Streptococcus parauberis
KEGG pathway stk00071
Organism: Streptococcus parauberis (Prokaryotes > Bacteria > Bacilli > Streptococcus)
Genes are placed on KEGG's reference pathway by orthology. The organism may not use every step.
Class: Metabolism > Lipid metabolism

Reactions:
(S)-3-Hydroxyhexadecanoyl-CoA <=> 3-Oxopalmitoyl-CoA. (S)-3-Hydroxyhexadecanoyl-CoA + NAD+ <=> 3-Oxopalmitoyl-CoA + NADH + H+ (R04737, EC 1.1.1.35). Catalysed by 3-hydroxyacyl-CoA dehydrogenase: STP_1025.
3-Oxopalmitoyl-CoA <=> Tetradecanoyl-CoA + Acetyl-CoA. Tetradecanoyl-CoA + Acetyl-CoA <=> CoA + 3-Oxopalmitoyl-CoA (R03991, EC 2.3.1.16). Catalysed by acetyl-CoA acyltransferase: fadA (STP_1024).
(S)-3-Hydroxytetradecanoyl-CoA <=> 3-Oxotetradecanoyl-CoA. (S)-3-Hydroxytetradecanoyl-CoA + NAD+ <=> 3-Oxotetradecanoyl-CoA + NADH (R04739, EC 1.1.1.35). Catalysed by 3-hydroxyacyl-CoA dehydrogenase: STP_1025.
3-Oxotetradecanoyl-CoA <=> Lauroyl-CoA + Acetyl-CoA. Lauroyl-CoA + Acetyl-CoA <=> CoA + 3-Oxotetradecanoyl-CoA (R03858, EC 2.3.1.16). Catalysed by acetyl-CoA acyltransferase: fadA.
(S)-3-Hydroxydodecanoyl-CoA <=> 3-Oxododecanoyl-CoA. (S)-3-Hydroxydodecanoyl-CoA + NAD+ <=> 3-Oxododecanoyl-CoA + NADH + H+ (R04741, EC 1.1.1.35). Catalysed by 3-hydroxyacyl-CoA dehydrogenase: STP_1025.
3-Oxododecanoyl-CoA <=> Decanoyl-CoA + Acetyl-CoA. Decanoyl-CoA + Acetyl-CoA <=> CoA + 3-Oxododecanoyl-CoA (R04742, EC 2.3.1.16). Catalysed by acetyl-CoA acyltransferase: fadA.
(S)-Hydroxydecanoyl-CoA <=> 3-Oxodecanoyl-CoA. (S)-Hydroxydecanoyl-CoA + NAD+ <=> 3-Oxodecanoyl-CoA + NADH + H+ (R04743, EC 1.1.1.35). Catalysed by 3-hydroxyacyl-CoA dehydrogenase: STP_1025.
3-Oxodecanoyl-CoA <=> Octanoyl-CoA + Acetyl-CoA. Octanoyl-CoA + Acetyl-CoA <=> CoA + 3-Oxodecanoyl-CoA (R03778, EC 2.3.1.16). Catalysed by acetyl-CoA acyltransferase: fadA.
(S)-3-Hydroxyoctanoyl-CoA <=> 3-Oxooctanoyl-CoA. (S)-3-Hydroxyoctanoyl-CoA + NAD+ <=> 3-Oxooctanoyl-CoA + NADH + H+ (R04745, EC 1.1.1.35). Catalysed by 3-hydroxyacyl-CoA dehydrogenase: STP_1025.
3-Oxooctanoyl-CoA <=> Hexanoyl-CoA + Acetyl-CoA. Hexanoyl-CoA + Acetyl-CoA <=> CoA + 3-Oxooctanoyl-CoA (R04747, EC 2.3.1.16). Catalysed by acetyl-CoA acyltransferase: fadA.
(S)-Hydroxyhexanoyl-CoA <=> 3-Oxohexanoyl-CoA. (S)-Hydroxyhexanoyl-CoA + NAD+ <=> 3-Oxohexanoyl-CoA + NADH + H+ (R04748, EC 1.1.1.35). Catalysed by 3-hydroxyacyl-CoA dehydrogenase: STP_1025.
3-Oxohexanoyl-CoA <=> Butanoyl-CoA + Acetyl-CoA. Acetyl-CoA + Butanoyl-CoA <=> CoA + 3-Oxohexanoyl-CoA (R01177, EC 2.3.1.16, 2.3.1.9). Catalysed by acetyl-CoA C-acetyltransferase: STP_0469, thlA (STP_1829); acetyl-CoA acyltransferase: fadA.
(S)-3-Hydroxybutanoyl-CoA <=> Acetoacetyl-CoA. (S)-3-Hydroxybutanoyl-CoA + NAD+ <=> Acetoacetyl-CoA + NADH + H+ (R01975, EC 1.1.1.35). Catalysed by 3-hydroxyacyl-CoA dehydrogenase: STP_1025.
Acetoacetyl-CoA <=> Acetyl-CoA. 2 Acetyl-CoA <=> CoA + Acetoacetyl-CoA (R00238, EC 2.3.1.16, 2.3.1.9). Catalysed by acetyl-CoA C-acetyltransferase: STP_0469, thlA; acetyl-CoA acyltransferase: fadA.
Hexadecanoic acid <=> Palmitoyl-CoA. ATP + Hexadecanoic acid + CoA <=> AMP + Palmitoyl-CoA + Diphosphate (R01280, EC 6.2.1.3). Catalysed by long-chain-fatty-acid---CoA ligase: STP_1028, STP_1827.
Glutaryl-CoA => Crotonoyl-CoA. Glutaryl-CoA + FAD <=> FADH2 + Crotonoyl-CoA + CO2 (R02487, EC 1.3.8.6). Catalysed by glutaryl-CoA dehydrogenase: STP_1027, STP_1830.

Compounds on the reference map, across all species:
CoA; Acetyl-CoA; Aldehyde; Butanoyl-CoA; Palmitoyl-CoA; Fatty acid; Primary alcohol; Acyl-carrier protein; Hexadecanoic acid; Acetoacetyl-CoA; Reduced rubredoxin; Oxidized rubredoxin; Glutarate; Hexadecanal; Glutaryl-CoA; Long-chain fatty acid; 1-Hexadecanol; Crotonoyl-CoA; (S)-3-Hydroxybutanoyl-CoA; Alkane; Lauroyl-CoA; Octanoyl-CoA; Tetradecanoyl-CoA; L-Palmitoylcarnitine; 2-trans-Dodecenoyl-CoA; omega-Hydroxy fatty acid; (R)-3-Hydroxybutanoyl-CoA; alpha-Hydroxy fatty acid; (S)-3-Hydroxyhexadecanoyl-CoA; 3-Oxopalmitoyl-CoA; (S)-3-Hydroxytetradecanoyl-CoA; 3-Oxotetradecanoyl-CoA; (S)-3-Hydroxydodecanoyl-CoA; 3-Oxododecanoyl-CoA; (S)-Hydroxydecanoyl-CoA; 3-Oxodecanoyl-CoA; (S)-3-Hydroxyoctanoyl-CoA; 3-Oxooctanoyl-CoA; (S)-Hydroxyhexanoyl-CoA; 3-Oxohexanoyl-CoA; Hexanoyl-CoA; trans-Hex-2-enoyl-CoA; trans-Hexadec-2-enoyl-CoA; trans-Tetradec-2-enoyl-CoA; Decanoyl-CoA; trans-Dec-2-enoyl-CoA; trans-Oct-2-enoyl-CoA; trans,cis-Lauro-2,6-dienoyl-CoA; cis,cis-3,6-Dodecadienoyl-CoA; Long-chain acyl-[acyl-carrier protein]

Modules complete in this genome:
beta-Oxidation, acyl-CoA synthesis (M00086)

Related pathways:
Citrate cycle (TCA cycle); Fatty acid biosynthesis; Glycerolipid metabolism; Glyoxylate and dicarboxylate metabolism; Butanoate metabolism
